Klebsiella pneumoniae KP20194e

Carbohydrate-active enzymes of this genome, by CAZy family (locus or protein name [GenBank protein]).
Taxonomy ID: 573
Lineage: cellular organisms; Bacteria; Pseudomonadati; Pseudomonadota; Gammaproteobacteria; Enterobacterales; Enterobacteriaceae; Klebsiella; complex; Klebsiella pneumoniae
Glycoside Hydrolases (GH) in 75 proteins; GlycosylTransferases (GT) in 43 proteins; Polysaccharide Lyases (PL) in 1 proteins; Carbohydrate Esterases (CE) in 5 proteins; Carbohydrate-Binding Modules (CBM) in 13 proteins

GH1
  HUS07_05675 [QKT52125.1]
  HUS07_07200 [QKT52409.1]
  HUS07_08470 (AscB) [QKT52645.1]
  HUS07_18595 [QKT54481.1]
  HUS07_05760 [QKT52142.1]
  HUS07_04410 [QKT51886.1]
  HUS07_11960 [QKT53262.1]
  HUS07_04820 [QKT51960.1]
GH2
  HUS07_13895 [QKT53619.1]
GH3
  HUS07_17100 (NagZ) [QKT54210.1]
  HUS07_08510 (BglX) [QKT52653.1]
GH4
  HUS07_00490 [QKT51155.1]
  HUS07_15390 [QKT53897.1]
  HUS07_00115 [QKT51088.1]
  HUS07_15960 [QKT53999.1]
  HUS07_13460 [QKT53536.1]
  HUS07_24865 [QKT55623.1]
  HUS07_24140 [QKT55490.1]
GH5+CBM35
  HUS07_05670 [QKT52124.1]
GH8
  HUS07_01155 [QKT51279.1]
  HUS07_01195 (BcsZ) [QKT51286.1]
GH13
  HUS07_00910 [QKT51233.1]
  HUS07_12615 [QKT53386.1]
  HUS07_09535 (AmyA) [QKT52832.1]
  HUS07_24130 (TreC) [QKT55488.1]
GH18
  HUS07_16175 [QKT54041.1]
GH19
  HUS07_07135 [QKT52396.1]
GH23
  HUS07_15075 [QKT53840.1]
  HUS07_06635 (MltF) [QKT52300.1]
  HUS07_10145 (EmtA) [QKT52943.1]
  HUS07_04070 (MltC) [QKT56012.1]
  HUS07_25160 [QKT55679.1]
  HUS07_23105 (SltY) [QKT55308.1]
GH23+CBM50+CBM50
  HUS07_21880 (MltD) [QKT55086.1]
GH24
  HUS07_16620 [QKT54122.1]
  HUS07_18315 [QKT54431.1]
  HUS07_15170 [QKT53856.1]
  HUS07_06205 [QKT52224.1]
GH31
  HUS07_18570 [QKT54476.1]
  HUS07_00480 (YicI) [QKT51153.1]
GH32
  HUS07_20340 [QKT54798.1]
  HUS07_04760 [QKT56021.1]
GH33
  HUS07_13775 [QKT53597.1]
GH36
  HUS07_26385 [QKT55893.1]
GH37
  HUS07_10155 [QKT52945.1]
  HUS07_01255 (TreF) [QKT51297.1]
GH39
  HUS07_08855 [QKT52718.1]
GH42
  HUS07_20785 [QKT54879.1]
GH43
  HUS07_22470 [QKT55186.1]
GH43+CBM91
  HUS07_03630 [QKT51745.1]
  HUS07_23815 [QKT55431.1]
GH53
  HUS07_20790 [QKT54880.1]
GH77
  HUS07_01675 (MalQ) [QKT51378.1]
GH78
  HUS07_12690 [QKT53399.1]
  HUS07_12345 [QKT53336.1]
GH102
  HUS07_05180 (MltA) [QKT52028.1]
GH103
  HUS07_05840 (MltB) [QKT52158.1]
GH105
  HUS07_09700 [QKT52859.1]
GH108
  HUS07_16810 [QKT54156.1]
  HUS07_15510 [QKT53916.1]
GH186
  HUS07_17310 (MdoG) [QKT54246.1]
  HUS07_12050 [QKT53280.1]
GHnc
  HUS07_09285 [QKT52794.1]
  HUS07_15445 [QKT53907.1]
  HUS07_03815 [QKT51777.1]
  HUS07_00915 [QKT51234.1]
  HUS07_28780 [QKT56535.1]
  HUS07_28185 [QKT56422.1]
  HUS07_28690 [QKT56512.1]
  HUS07_17145 (YceG) [QKT54218.1]
GT2
  HUS07_17305 (MdoH) [QKT54245.1]
  HUS07_00780 [QKT51210.1]
  HUS07_00715 [QKT51197.1]
  HUS07_08965 [QKT52739.1]
  HUS07_01370 (ArnC) [QKT51320.1]
  HUS07_08840 [QKT52715.1]
  HUS07_08955 [QKT52737.1]
  HUS07_00705 [QKT51195.1]
  HUS07_01135 (BcsA) [QKT51275.1]
  HUS07_24805 (PgaC) [QKT55611.1]
  HUS07_01185 (BcsA) [QKT55988.1]
GT4
  HUS07_00720 [QKT51198.1]
  HUS07_08850 [QKT52717.1]
  HUS07_08860 [QKT52719.1]
  HUS07_00725 [QKT51199.1]
  HUS07_08960 [QKT52738.1]
GT5
  HUS07_01625 (GlgA) [QKT51368.1]
GT9
  HUS07_00755 (RfaC) [QKT51205.1]
  HUS07_00730 (RfaQ) [QKT51200.1]
  HUS07_00740 [QKT51202.1]
  HUS07_00760 (RfaF) [QKT51206.1]
  HUS07_16285 [QKT56130.1]
GT19
  HUS07_22035 (LpxB) [QKT55109.1]
GT20
  HUS07_09685 (OtsA) [QKT52856.1]
GT26
  HUS07_25920 (RffM) [QKT55808.1]
GT28
  HUS07_22570 (MurG) [QKT55206.1]
GT30
  HUS07_00710 (WaaA) [QKT51196.1]
GT35
  HUS07_01670 (MalP) [QKT51377.1]
  HUS07_01630 (GlgP) [QKT51369.1]
GT51
  HUS07_02610 (MtgA) [QKT51556.1]
  HUS07_01770 (MrcA) [QKT51396.1]
  HUS07_06805 (PbpC) [QKT52333.1]
  HUS07_22190 (MrcB) [QKT55137.1]
GT56
  HUS07_25930 [QKT55810.1]
GT73
  HUS07_00750 [QKT51204.1]
GT83
  HUS07_01385 (ArnT) [QKT51323.1]
GT111+GT8
  HUS07_08945 [QKT52735.1]
GT119
  HUS07_22575 (FtsW) [QKT55207.1]
  HUS07_19500 (MrdB) [QKT54638.1]
GT120
  HUS07_25925 (WzyE) [QKT55809.1]
GT121
  HUS07_00745 [QKT51203.1]
GTnc
  HUS07_08845 [QKT52716.1]
PL22
  HUS07_04730 [QKT51944.1]
CE4
  HUS07_12905 (PuuE) [QKT53438.1]
CE4+GH153
  HUS07_24800 (PgaB) [QKT55610.1]
CE8
  HUS07_18900 [QKT54541.1]
CE9
  HUS07_19340 (NagA) [QKT54616.1]
CE11
  HUS07_22540 (LpxC) [QKT55200.1]
CBM34+GH13
  HUS07_21235 (MalZ) [QKT54967.1]
CBM41+CBM48+GH13
  HUS07_22210 (PulA) [QKT55140.1]
CBM48+GH13
  HUS07_01615 (GlgX) [QKT51366.1]
  HUS07_01610 (GlgB) [QKT51365.1]
CBM50
  HUS07_13240 (LysM) [QKT53500.1]
  HUS07_05495 (NlpD) [QKT52089.1]
  HUS07_09790 (MepM) [QKT52877.1]
  HUS07_04480 [QKT51899.1]